Organism: Thiocystis violascens DSM 198. Proteins placed by automatic annotation (unreviewed entries).

Sub-pathway: glycine from L-serine
Step 1 of 1: glycine hydroxymethyltransferase (EC 2.1.2.1). Genes: glyA (Thivi_1030, I3Y7U3)
  (6R)-5,10-methylene-5,6,7,8-tetrahydrofolate + glycine + H2O = (6S)-5,6,7,8-tetrahydrofolate + L-serine [RHEA:15481]

Pathway: glycine biosynthesis (amino-acid biosynthesis) in Thiocystis violascens DSM 198.
